# Carbohydrate metabolism > nucleotide sugar biosynthesis > UDP-D-galacturonic acid biosynthesis > salvage biosynthesis > galacturonokinase

Organism: Triticum turgidum
Source: MapMan bin assignment (PLAZA 5.0)

Genes assigned to this bin (2):
- TRITD2Av1G250120
- TRITD2Bv1G211860

Identifier: 3.13.4.2.1
Parent bin: Carbohydrate metabolism > nucleotide sugar biosynthesis > UDP-D-galacturonic acid biosynthesis > salvage biosynthesis
